Organism: Advenella mimigardefordensis DPN7. Proteins placed by automatic annotation (unreviewed entries).

Sub-pathway: GMP from XMP (L-Gln route)
Step 1 of 1: GMP synthase (glutamine-hydrolyzing) (EC 6.3.5.2). Genes: guaA (MIM_c21620, W0PC14)
  XMP + L-glutamine + ATP + H2O = GMP + L-glutamate + AMP + diphosphate + 2 H(+) [RHEA:11680]

Pathway: GMP biosynthesis (purine metabolism) in Advenella mimigardefordensis DPN7.
